One subsystem of Gut microbiome atlas model msp_1118, a genome-scale metabolic model of unclassified Lachnospiraceae (metagenomic species pangenome msp_1118): 18 reactions.
The model file names no subsystems; reactions are grouped by the subsystem or pathway that their identifiers have in BiGG, VMH, KEGG or MetaCyc, so a group may be only a fragment of its pathway.

1. ATP:oxaloacetate carboxy-lyase (transphosphorylating), EC 4.1.1.49
   ATP + Oxaloacetate + H+ => ADP + CO2 + Phosphoenolpyruvate  (cytosol)

2. ATP:pyruvate O2-phosphotransferase, EC 2.7.1.40
   ADP + Phosphoenolpyruvate => ATP + Pyruvate  (cytosol)

3. pyruvate:thiamin diphosphate acetaldehydetransferase, EC 1.2.4.1, 2.2.1.6, 4.1.1.1
   Pyruvate + TPP + H+ => CO2 + 2-Hydroxyethyl-ThPP  (cytosol)

4. (S)-Lactate:NAD+ oxidoreductase, EC 1.1.1.27
   NADH + Pyruvate + H+ => NAD + L-Lactate  (cytosol)

5. pyruvate:ferredoxin 2-oxidoreductase (CoA-acetylating), EC 1.2.7.1
   CoA + Pyruvate + 2 Oxidizedferredoxin => CO2 + Acetyl-CoA + 2 H+ + 2 Reducedferredoxin  (cytosol)

6. 2-Phospho-D-glycerate hydro-lyase, EC 4.2.1.11
   2-Phospho-D-glycerate <=> H2O + Phosphoenolpyruvate  (cytosol)

7. Acetaldehyde:NAD+ oxidoreductase, EC 1.2.1.3, 1.2.1.5
   H2O + NAD + Acetaldehyde => NADH + Acetate + 2 H+  (cytosol)

8. alpha-D-Glucose 1-phosphate 1,6-phosphomutase, EC 5.4.2.2, 5.4.2.5
   Glucose-1-phosphate <=> D-glucose-6-phosphate  (cytosol)

9. alpha-D-Glucose 6-phosphate ketol-isomerase, EC 5.1.3.15, 5.3.1.9
   D-glucose-6-phosphate <=> beta-D-Glucose 6-phosphate  (cytosol)

10. beta-D-Glucose 6-phosphate ketol-isomerase, EC 5.3.1.9
   beta-D-Glucose 6-phosphate <=> D-fructose-6-phosphate  (cytosol)

11. D-Glyceraldehyde-3-phosphate ketol-isomerase, EC 5.3.1.1
   Glyceraldehyde3-phosphate <=> Glycerone-phosphate  (cytosol)

12. D-Glyceraldehyde-3-phosphate:NAD+ oxidoreductase(phosphorylating), EC 1.2.1.12, 1.2.1.13, 1.2.1.59
   NAD + Phosphate + Glyceraldehyde3-phosphate <=> NADH + 1,3-Bisphospho-D-glycerate  (cytosol)

13. ATP:3-phospho-D-glycerate 1-phosphotransferase, EC 2.7.2.3
   ADP + 1,3-Bisphospho-D-glycerate => ATP + H+ + 3-Phosphoglycerate  (cytosol)

14. 2-Phospho-D-glycerate 2,3-phosphomutase, EC 5.4.2.1, 5.4.2.4
   2-Phospho-D-glycerate <=> 3-Phosphoglycerate  (cytosol)

15. alpha-D-Glucose 1-epimerase, EC 5.1.3.3
   D-Glucose <=> beta-D-Glucose  (cytosol)

16. Arbutin 6-phosphate glucohydrolase, EC 3.2.1.86
   H2O + Arbutin-6P => Quinol + beta-D-Glucose 6-phosphate  (cytosol)

17. Salicin 6-phosphate glucohydrolase, EC 3.2.1.86
   H2O + Salicin-6P => beta-D-Glucose 6-phosphate + Saligenin  (cytosol)

18. Protein-N(pai)-phosphohistidine:sugar N(pai)-phosphotransferase, EC 2.7.1.69
   D-Glucose + H+ + Protein N-pros-phosphohistidine => D-glucose-6-phosphate + Protein histidine  (cytosol)

Subsystem: Glycolysis / Gluconeogenesis